Galactose metabolism in Anoxybacillus tengchongensis

Class: Carbohydrate metabolism. Proteins placed by automatic annotation (unreviewed entries).

Member: galactokinase (EC 2.7.1.6). Genes: galK (HNQ82_002052, A0A7W9YRX7)
  alpha-D-galactose + ATP = alpha-D-galactose 1-phosphate + ADP + H(+) [RHEA:13553]
Member: UDP-glucose--hexose-1-phosphate uridylyltransferase (EC 2.7.7.12). Genes: galT (HNQ82_002054, A0A7W9YU73)
  alpha-D-galactose 1-phosphate + UDP-alpha-D-glucose = alpha-D-glucose 1-phosphate + UDP-alpha-D-galactose [RHEA:13989]
Member: UDP-glucose 4-epimerase (EC 5.1.3.2). Genes: HNQ82_002053 (A0A7W9YRU9), HNQ82_000872 (A0A7X0D9S3)
  UDP-alpha-D-glucose = UDP-alpha-D-galactose [RHEA:22168]
